Phenylalanine, tyrosine and tryptophan biosynthesis in Shinella sp. HZN7
Subsystem of KBase model GCF_001652565.1, a genome-scale metabolic model of Shinella sp. HZN7. It holds 19 reactions and 15 genes.
The model file names no subsystems; reactions are grouped by the subsystem or pathway that their identifiers have in BiGG, VMH, KEGG or MetaCyc, so a group may be only a fragment of its pathway.

1. ATP:shikimate 3-phosphotransferase (rxn01739_c0), EC 2.7.1.71
   ATP + Shikimate <=> ADP + H+ + 3-phosphoshikimate  (cytosol)
   Genes: shn_RS17625

2. Phosphoenolpyruvate:3-phosphoshikimate 5-O-(1-carboxyvinyl)-transferase (rxn02476_c0), EC 2.5.1.19
   Phosphoenolpyruvate + 3-phosphoshikimate <=> Phosphate + 5-O--1-Carboxyvinyl-3-phosphoshikimate  (cytosol)
   Genes: shn_RS01365

3. 5-O-(1-Carboxyvinyl)-3-phosphoshikimate phosphate-lyase (chorismate-forming) (rxn01255_c0), EC 4.2.3.5
   5-O--1-Carboxyvinyl-3-phosphoshikimate => Phosphate + Chorismate  (cytosol)
   Genes: shn_RS04180

4. Chorismate pyruvate-lyase (amino-accepting) (rxn00727_c0), EC 4.1.3.27
   L-Glutamine + Chorismate => Pyruvate + L-Glutamate + H+ + Anthranilate  (cytosol)
   Genes: shn_RS13160

5. N-(5-Phospho-D-ribosyl)anthranilate:pyrophosphate phosphoribosyl-transferase (rxn00791_c0), EC 2.4.2.18
   Anthranilate + PRPP => PPi + H+ + N-5-phosphoribosyl-anthranilate  (cytosol)
   Genes: shn_RS08670

6. N-(5-Phospho-beta-D-ribosyl)anthranilate ketol-isomerase (rxn02508_c0), EC 5.3.1.24
   N-5-phosphoribosyl-anthranilate <=> 1-(2-carboxyphenylamino)-1-deoxyribulose 5-phosphate  (cytosol)
   Genes: shn_RS20075

7. 1-(2-Carboxyphenylamino)-1-deoxy-D-ribulose-5-phosphate carboxy-lyase(cyclizing) (rxn02507_c0), EC 4.1.1.48
   H+ + 1-(2-carboxyphenylamino)-1-deoxyribulose 5-phosphate => H2O + CO2 + Indoleglycerol phosphate  (cytosol)

8. (1S,2R)-1-C-(indol-3-yl)glycerol 3-phosphate D-glyceraldehyde-3-phosphate-lyase (rxn01682_c0), EC 4.1.2.8, 4.2.1.20
   Indoleglycerol phosphate <=> Glyceraldehyde3-phosphate + indol  (cytosol)
   Genes: shn_RS20085 and shn_RS20080

9. L-serine hydro-lyase (adding indole; L-tryptophan-forming) (rxn00474_c0), EC 4.2.1.122, 4.2.1.20
   L-Serine + indol => H2O + L-Tryptophan  (cytosol)
   Genes: shn_RS20085 and shn_RS20080

10. chorismate pyruvate-lyase (amino-accepting; anthranilate-forming) (rxn00726_c0), EC 4.1.3.27
   NH3 + Chorismate => H2O + Pyruvate + H+ + Anthranilate  (cytosol)
   Genes: shn_RS13160

11. Chorismate pyruvatemutase (rxn01256_c0), EC 5.4.99.5
   Chorismate => Prephenate  (cytosol)

12. Prephenate:NAD+ oxidoreductase(decarboxylating) (rxn01268_c0), EC 1.3.1.12
   NAD + Prephenate => NADH + CO2 + p-hydroxyphenylpyruvate  (cytosol)
   Genes: shn_RS17700

13. Prephenate:NADP+ oxidoreductase(decarboxylating) (rxn01269_c0), EC 1.3.1.13
   NADP + Prephenate => NADPH + CO2 + p-hydroxyphenylpyruvate  (cytosol)
   Genes: shn_RS17700

14. L-arogenate:2-oxoglutarate aminotransferase (rxn01270_c0), EC 2.6.1.57, 2.6.1.78
   Oxaloacetate + Pretyrosine <=> L-Aspartate + Prephenate  (cytosol)
   Genes: shn_RS31750 and shn_RS05745

15. prephenate hydro-lyase (decarboxylating; phenylpyruvate-forming) (rxn01000_c0), EC 4.2.1.51, 4.2.1.91
   H+ + Prephenate => H2O + CO2 + Phenylpyruvate  (cytosol)

16. Shikimate:NADP+ 3-oxidoreductase (rxn01740_c0), EC 1.1.1.25, 1.1.1.282
   NADP + Shikimate <=> NADPH + H+ + 3-Dehydroshikimate  (cytosol)
   Genes: shn_RS19955

17. Phosphoenolpyruvate:D-erythrose-4-phosphate C-(1-carboxyvinyl)transferase (phosphate hydrolysing, 2-carboxy-2-oxoethyl-forming) (rxn01332_c0), EC 2.5.1.54, 4.1.2.15
   H2O + Phosphoenolpyruvate + D-Erythrose4-phosphate => Phosphate + DAHP  (cytosol)
   Genes: shn_RS09960

18. 2-Dehydro-3-deoxy-D-arabino-heptonate 7-phosphate phosphate-lyase (cyclyzing) (rxn02212_c0), EC 4.2.3.4
   DAHP => Phosphate + 5-Dehydroquinate  (cytosol)
   Genes: shn_RS17630

19. 3-Dehydroquinate hydro-lyase (rxn02213_c0), EC 4.2.1.10
   5-Dehydroquinate => H2O + 3-Dehydroshikimate  (cytosol)
   Genes: shn_RS07315

Genes: shn_RS20085, shn_RS20080, shn_RS17625, shn_RS17700, shn_RS17630, shn_RS13160, shn_RS19955, shn_RS04180, shn_RS31750, shn_RS05745, shn_RS20075, shn_RS08670, shn_RS01365, shn_RS07315, shn_RS09960